Organism: Copranaerobaculum intestinale. Proteins placed by automatic annotation (unreviewed entries).

Member: glycerol-3-phosphate dehydrogenase [NAD(P)(+)] (EC 1.1.1.94); glycerol-3-phosphate dehydrogenase (NAD(+)) (EC 1.1.1.8). Genes: gpsA (GSF08_07385, A0A6N8UB17)
  sn-glycerol 3-phosphate + NAD(+) = dihydroxyacetone phosphate + NADH + H(+) [RHEA:11092]
  sn-glycerol 3-phosphate + NADP(+) = dihydroxyacetone phosphate + NADPH + H(+) [RHEA:11096]

Pathway: glycerophospholipid metabolism (membrane lipid metabolism) in Copranaerobaculum intestinale.
